Organism: Cucumis sativus
Source: MapMan bin assignment (MapMan store resource 536)

Genes assigned to this bin (3):
- csav3_2g014040
- csav3_2g036670
- csav3_4g037500

MapMan bin: Lipid metabolism > fatty acid metabolism > acetyl-CoA carboxylation > polymeric acetyl-CoA carboxylase complex > regulatory protein (CTI)
Identifier: 5.1.3.2.4
Parent bin: Lipid metabolism > fatty acid metabolism > acetyl-CoA carboxylation > polymeric acetyl-CoA carboxylase complex
